A KEGG organism pathway
Organism: Leadbetterella byssophila (Prokaryotes > Bacteria > Bacteroidota > Leadbetterella)
Genes are placed on KEGG's reference pathway by orthology. The organism may not use every step.

Reactions:
* L-Aspartate => 4-Phospho-L-aspartate. ATP + L-Aspartate <=> ADP + 4-Phospho-L-aspartate (R00480, EC 2.7.2.4). Catalysed by aspartate kinase: Lbys_2056; bifunctional aspartokinase / homoserine dehydrogenase 1: Lbys_0631.
* Sulfate => Adenylyl sulfate. ATP + Sulfate <=> Diphosphate + Adenylyl sulfate (R00529, EC 2.7.7.4). Catalysed by sulfate adenylyltransferase subunit 1: Lbys_1795; sulfate adenylyltransferase subunit 2: Lbys_1794.
* Pyruvate + L-Aspartate 4-semialdehyde => (2S,4S)-4-Hydroxy-2,3,4,5-tetrahydrodipicolinate. L-Aspartate 4-semialdehyde + Pyruvate <=> (2S,4S)-4-Hydroxy-2,3,4,5-tetrahydrodipicolinate + H2O (R10147, EC 4.3.3.7). Catalysed by 4-hydroxy-tetrahydrodipicolinate synthase: Lbys_0246, Lbys_1087, Lbys_1887.
* (2S,4S)-4-Hydroxy-2,3,4,5-tetrahydrodipicolinate => 2,3,4,5-Tetrahydrodipicolinate. 2,3,4,5-Tetrahydrodipicolinate + NAD+ + H2O <=> (2S,4S)-4-Hydroxy-2,3,4,5-tetrahydrodipicolinate + NADH + H+ (R04198, EC 1.17.1.8). Catalysed by 4-hydroxy-tetrahydrodipicolinate reductase: Lbys_0935.
* (2S,4S)-4-Hydroxy-2,3,4,5-tetrahydrodipicolinate => 2,3,4,5-Tetrahydrodipicolinate. 2,3,4,5-Tetrahydrodipicolinate + NADP+ + H2O <=> (2S,4S)-4-Hydroxy-2,3,4,5-tetrahydrodipicolinate + NADPH + H+ (R04199, EC 1.17.1.8). Catalysed by 4-hydroxy-tetrahydrodipicolinate reductase: Lbys_0935.

Other genes on the map:
* Lbys_2656: aspartate-semialdehyde dehydrogenase [K00133; EC 1.2.1.11]

This pathway is Monobactam biosynthesis - Leadbetterella byssophila.
KEGG pathway lby00261
Class: Metabolism > Biosynthesis of other secondary metabolites
